Transport, extracellular in Desulfitibacter alkalitolerans DSM 16504
Subsystem of EMBL GEMs Desulfitibacter alkalitolerans DSM 16504, a genome-scale metabolic model of Desulfitibacter alkalitolerans DSM 16504. It holds 25 reactions and 22 genes.
The model file names no subsystems; reactions are grouped by the subsystem or pathway that their identifiers have in BiGG, VMH, KEGG or MetaCyc, so a group may be only a fragment of its pathway.

1. Acetoacetate transport via proton symport (ACACt2)
   Acetoacetate [extracellular space] + H+ [extracellular space] ⇌ Acetoacetate [cytosol] + H+ [cytosol]

2. Acetaldehyde reversible transport (ACALDt)
   Acetaldehyde [extracellular space] ⇌ Acetaldehyde [cytosol]
   Genes: none (spontaneous)

3. L alanine reversible transport via proton symport (ALAt2r)
   L-Alanine [extracellular space] + H+ [extracellular space] ⇌ L-Alanine [cytosol] + H+ [cytosol]
   Genes: WP_051534023.1

4. Alanine-Sodium symporter (ALAt4)
   L-Alanine [extracellular space] + Sodium [extracellular space] → L-Alanine [cytosol] + Sodium [cytosol]
   Genes: WP_051534023.1

5. L arganine reversible transport via proton symport (ARGt2r)
   L-Arginine [extracellular space] + H+ [extracellular space] → L-Arginine [cytosol] + H+ [cytosol]
   Genes: WP_084295723.1

6. Benzoate transport (diffusion) (BZt)
   Benzoate [extracellular space] ⇌ Benzoate [cytosol]
   Genes: none (spontaneous)

7. Lysine/Cadaverine antiporter (CADVt)
   1,5-Diaminopentane [cytosol] + H+ [extracellular space] + L-Lysine [extracellular space] → H+ [cytosol] + L-Lysine [cytosol] + 1,5-Diaminopentane [extracellular space]

8. Choline transport via proton symport (CHLt2)
   Choline [extracellular space] + H+ [extracellular space] ⇌ Choline [cytosol] + H+ [cytosol]
   Genes: WP_051533932.1

9. CO2 transporter via diffusion (CO2t)
   CO2 [extracellular space] ⇌ CO2 [cytosol]
   Genes: none (spontaneous)

10. D lactate transport via proton symport (D_LACt2)
   H+ [extracellular space] + D-Lactate [extracellular space] ⇌ H+ [cytosol] + D-Lactate [cytosol]
   Genes: WP_028308957.1

11. Glycolate transport via proton symport, reversible (GLYCLTt2r)
   Glycolate [extracellular space] + H+ [extracellular space] ⇌ Glycolate [cytosol] + H+ [cytosol]

12. Glycine reversible transport via proton symport (GLYt2r)
   Glycine [extracellular space] + H+ [extracellular space] ⇌ Glycine [cytosol] + H+ [cytosol]
   Genes: WP_051534023.1

13. Glutathione transport (GTHRDt2)
   Reduced glutathione [extracellular space] → Reduced glutathione [cytosol]

14. H2O transport via diffusion (H2Ot)
   H2O [extracellular space] ⇌ H2O [cytosol]
   Genes: none (spontaneous)

15. H2St
   Hydrogen sulfide [extracellular space] ⇌ Hydrogen sulfide [cytosol]
   Genes: none (spontaneous)

16. Potassium reversible transport  via proton symport (Kt2r)
   H+ [extracellular space] + Potassium [extracellular space] → H+ [cytosol] + Potassium [cytosol]
   Genes: WP_028306769.1

17. Sodium proton antiporter  HNA is 11 (NAt3_1)
   Sodium [cytosol] + H+ [extracellular space] → H+ [cytosol] + Sodium [extracellular space]
   Genes: WP_028309811.1 or WP_028309812.1 or WP_028309813.1 or WP_028309814.1 or WP_028309815.1 or WP_028309816.1 or WP_084296144.1 or WP_084296158.1

18. Ammonia reversible transport (NH4t)
   Ammonium [extracellular space] ⇌ Ammonium [cytosol]
   Genes: WP_051534071.1 (can also be spontaneous)

19. O2 transport  diffusion (O2t)
   O2 [extracellular space] ⇌ O2 [cytosol]
   Genes: none (spontaneous)

20. Pantothenate sodium symporter (PNTOt4)
   Sodium [extracellular space] + (R)-Pantothenate [extracellular space] ⇌ Sodium [cytosol] + (R)-Pantothenate [cytosol]
   Genes: WP_028306315.1

21. L proline reversible transport via proton symport (PROt2r)
   H+ [extracellular space] + L-Proline [extracellular space] ⇌ H+ [cytosol] + L-Proline [cytosol]
   Genes: WP_028306595.1 or WP_028307862.1 or WP_028308983.1

22. Na+/Proline-L symporter (PROt4)
   Sodium [extracellular space] + L-Proline [extracellular space] → Sodium [cytosol] + L-Proline [cytosol]
   Genes: WP_028307703.1 or WP_035267538.1

23. SO4t4 2 (SO4t4_2)
   2 Sodium [extracellular space] + Sulfate [extracellular space] → 2 Sodium [cytosol] + Sulfate [cytosol]
   Genes: WP_051533756.1

24. Spermidine transport out via proton antiport (SPMDt3)
   Spermidine [cytosol] + H+ [extracellular space] → H+ [cytosol] + Spermidine [extracellular space]
   Genes: WP_084295835.1

25. Urea transport via facilitate diffusion (UREAt)
   Urea [extracellular space] ⇌ Urea [cytosol]